Clusters of the STRING functional association network
Organism: Streptoalloteichus hindustanus

Mixed, incl. Oligopeptide/dipeptide ABC transporter, C-terminal, and Peptide/nickel binding protein, MppA-type: SHE70726.1 (Peptide/nickel transport system substrate-binding protein); SHE70767.1 (Peptide/nickel transport system permease protein); SHE70803.1 (Peptide/nickel transport system permease protein); SHE70844.1 (Peptide/nickel transport system ATP-binding protein); SHE70889.1 (Peptide/nickel transport system ATP-binding protein); SHF06499.1 (Peptide/nickel transport system substrate-binding protein); SHF06531.1 (Peptide/nickel transport system permease protein); SHF06562.1 (Peptide/nickel transport system permease protein); SHF06604.1 (Peptide/nickel transport system ATP-binding protein); SHF32603.1 (Peptide/nickel transport system ATP-binding protein); SHF32629.1 (Peptide/nickel transport system ATP-binding protein); SHF32674.1 (Peptide/nickel transport system permease protein); SHF32704.1 (Peptide/nickel transport system permease protein); SHF32735.1 (Peptide/nickel transport system substrate-binding protein); SHG12052.1 (Peptide/nickel transport system substrate-binding protein); SHG12085.1 (Peptide/nickel transport system permease protein); SHG12113.1 (Peptide/nickel transport system permease protein); SHG12141.1 (Peptide/nickel transport system ATP-binding protein); SHG33605.1 (Peptide/nickel transport system substrate-binding protein); SHG33632.1 (Peptide/nickel transport system permease protein); SHG33662.1 (Peptide/nickel transport system permease protein); SHG33689.1 (Peptide/nickel transport system ATP-binding protein); SHG33716.1 (Peptide/nickel transport system ATP-binding protein/oligopeptide trans)
Mixed, incl. Oligopeptide/dipeptide ABC transporter, C-terminal, and Peptide/nickel binding protein, MppA-type: SHE70726.1 (Peptide/nickel transport system substrate-binding protein); SHE70767.1 (Peptide/nickel transport system permease protein); SHE70803.1 (Peptide/nickel transport system permease protein); SHE70844.1 (Peptide/nickel transport system ATP-binding protein); SHE70889.1 (Peptide/nickel transport system ATP-binding protein); SHF06499.1 (Peptide/nickel transport system substrate-binding protein); SHF06531.1 (Peptide/nickel transport system permease protein); SHF06562.1 (Peptide/nickel transport system permease protein); SHF06604.1 (Peptide/nickel transport system ATP-binding protein); SHG12052.1 (Peptide/nickel transport system substrate-binding protein); SHG12085.1 (Peptide/nickel transport system permease protein); SHG12113.1 (Peptide/nickel transport system permease protein); SHG12141.1 (Peptide/nickel transport system ATP-binding protein); SHG33605.1 (Peptide/nickel transport system substrate-binding protein); SHG33632.1 (Peptide/nickel transport system permease protein); SHG33662.1 (Peptide/nickel transport system permease protein); SHG33689.1 (Peptide/nickel transport system ATP-binding protein); SHG33716.1 (Peptide/nickel transport system ATP-binding protein/oligopeptide trans)
Oligopeptide/dipeptide ABC transporter, C-terminal, and Oligopeptide transport permease C-like, N-terminal domain: SHE70726.1 (Peptide/nickel transport system substrate-binding protein); SHE70767.1 (Peptide/nickel transport system permease protein); SHE70803.1 (Peptide/nickel transport system permease protein); SHE70844.1 (Peptide/nickel transport system ATP-binding protein); SHE70889.1 (Peptide/nickel transport system ATP-binding protein)
Mixed, incl. GMC oxidoreductase, and EF-hand domain: SHE40907.1 (Cholesterol oxidase); SHE58035.1 (Peptidylprolyl isomerase/FKBP-type peptidyl-prolyl cis-trans isomerase); SHE64097.1 (Peptidyl-prolyl cis-trans isomerase A (cyclophilin A)); SHE64743.1 (Sodium/proton antiporter, CPA1 family); SHE96539.1 (Cyclin-dependent kinase inhibitor 3 (CDKN3)); SHF01678.1 (Ca2+-binding protein, EF-hand superfamily); SHF03127.1 (DNA-binding transcriptional activator of the SARP family); alloE (Paromamine 6'-oxidase / 6'''-hydroxyneomycin C oxidase / 2'-deamino-2'); SHF27045.1 (Hypothetical protein); SHF27506.1 (Hypothetical protein); SHF54158.1 (Hypothetical protein); SHF66188.1 (Hypothetical protein); SHF81842.1 (Ca2+-binding protein, EF-hand superfamily); SHF82374.1 (WD40 repeat); SHF89670.1 (Choline dehydrogenase); SHF90838.1 (NB-ARC domain-containing protein); SHF90863.1 (Choline dehydrogenase); SHF94355.1 (DinB superfamily protein); SHF79179.1 (WD-40 repeat-containing protein); SHG04430.1 (Cholesterol oxidase); SHG15882.1 (Molecular chaperone HtpG); SHG02441.1 (Protein of unknown function); SHG23553.1 (Tetratricopeptide (TPR) repeat); SHG27673.1 (EF hand); SHG80965.1 (DNA-binding transcriptional activator of the SARP family); SHG96250.1 (Ca2+-binding protein, EF-hand superfamily); SHH06044.1 (WD40 repeat); SHH06069.1 (DNA-binding transcriptional activator of the SARP family); SHH10307.1 (Flp pilus assembly protein TadD, contains TPR repeats)
Oligopeptide/dipeptide transporter, C-terminal region, and Oligopeptide transport permease C-like, N-terminal domain: SHG33605.1 (Peptide/nickel transport system substrate-binding protein); SHG33632.1 (Peptide/nickel transport system permease protein); SHG33662.1 (Peptide/nickel transport system permease protein); SHG33689.1 (Peptide/nickel transport system ATP-binding protein); SHG33716.1 (Peptide/nickel transport system ATP-binding protein/oligopeptide trans)
Mixed, incl. Nickel cation transport, and Peptide/nickel binding protein, MppA-type: SHF32603.1 (Peptide/nickel transport system ATP-binding protein); SHF32629.1 (Peptide/nickel transport system ATP-binding protein); SHF32674.1 (Peptide/nickel transport system permease protein); SHF32704.1 (Peptide/nickel transport system permease protein); SHF32735.1 (Peptide/nickel transport system substrate-binding protein)
Mixed, incl. GMC oxidoreductase, and WD40-repeat-containing domain superfamily: SHE40907.1 (Cholesterol oxidase); alloE (Paromamine 6'-oxidase / 6'''-hydroxyneomycin C oxidase / 2'-deamino-2'); SHF66188.1 (Hypothetical protein); SHF82374.1 (WD40 repeat); SHF89670.1 (Choline dehydrogenase); SHF90838.1 (NB-ARC domain-containing protein); SHF90863.1 (Choline dehydrogenase); SHG04430.1 (Cholesterol oxidase); SHG23553.1 (Tetratricopeptide (TPR) repeat); SHG80965.1 (DNA-binding transcriptional activator of the SARP family); SHH06044.1 (WD40 repeat); SHH06069.1 (DNA-binding transcriptional activator of the SARP family); SHH10307.1 (Flp pilus assembly protein TadD, contains TPR repeats)
Peptide transport, and Oligopeptide transport permease C-like, N-terminal domain: SHG37884.1 (Peptide/nickel transport system substrate-binding protein); SHG37914.1 (Peptide/nickel transport system substrate-binding protein); SHG37939.1 (Peptide/nickel transport system ATP-binding protein); SHG37973.1 (Peptide/nickel transport system permease protein); SHG38003.1 (Peptide/nickel transport system permease protein)
Choline metabolic process, and ADP binding: alloE (Paromamine 6'-oxidase / 6'''-hydroxyneomycin C oxidase / 2'-deamino-2'); SHF82374.1 (WD40 repeat); SHF90838.1 (NB-ARC domain-containing protein); SHF90863.1 (Choline dehydrogenase); SHG23553.1 (Tetratricopeptide (TPR) repeat); SHG80965.1 (DNA-binding transcriptional activator of the SARP family)
Mixed, incl. Amino acid ABC transporter, permease protein, 3-TM domain, and ABC-type amino acid transport system, ATPase component, HisP-type: SHE56704.1 (Amino acid ABC transporter ATP-binding protein, PAAT family); SHE56733.1 (Amino acid ABC transporter membrane protein, PAAT family); SHE56760.1 (Amino acid ABC transporter substrate-binding protein, PAAT family); SHE58178.1 (Amino acid ABC transporter ATP-binding protein, PAAT family); SHE58216.1 (Amino acid ABC transporter membrane protein, PAAT family); SHE58252.1 (Amino acid ABC transporter substrate-binding protein, PAAT family); SHF38967.1 (Amino acid ABC transporter ATP-binding protein, PAAT family); SHF38989.1 (Amino acid ABC transporter substrate-binding protein, PAAT family); SHF39010.1 (Amino acid ABC transporter membrane protein 1, PAAT family); SHF39033.1 (Glutamate transport system permease protein); SHF39060.1 (Extracellular solute-binding protein, family 3); SHF39082.1 (Hypothetical protein)
Amino acid ABC transporter, permease protein, 3-TM domain, and ABC-type amino acid transport system, ATPase component, HisP-type: SHE56704.1 (Amino acid ABC transporter ATP-binding protein, PAAT family); SHE56733.1 (Amino acid ABC transporter membrane protein, PAAT family); SHE56760.1 (Amino acid ABC transporter substrate-binding protein, PAAT family); SHF38967.1 (Amino acid ABC transporter ATP-binding protein, PAAT family); SHF38989.1 (Amino acid ABC transporter substrate-binding protein, PAAT family); SHF39010.1 (Amino acid ABC transporter membrane protein 1, PAAT family); SHF39033.1 (Glutamate transport system permease protein)
Mixed, incl. L-amino acid ligase, C-terminal domain 2, and Cysteine synthase activity: SHF06287.1 (Alpha/beta hydrolase fold); SHF06312.1 (Argininosuccinate lyase); SHF06339.1 (Putative heavy-metal chelation); SHF06370.1 (Cysteine synthase A); SHF06436.1 (Major Facilitator Superfamily protein); SHF06466.1 (Methyltransferase domain-containing protein); SHF06634.1 (Acetyltransferase (GNAT) family protein); SHG68805.1 (Hypothetical protein); SHG68837.1 (Methyltransferase domain-containing protein); SHG68974.1 (Threonine kinase); SHG69034.1 (Biotin carboxylase); SHG69067.1 (ATP-grasp domain-containing protein); SHG69095.1 (Major Facilitator Superfamily protein); SHG79470.1 (Hypothetical protein); SHG79501.1 (Cysteine synthase A); SHG79524.1 (Predicted arabinose efflux permease, MFS family)
Mixed, incl. Cysteine synthase activity, and ATP-grasp domain: SHF06287.1 (Alpha/beta hydrolase fold); SHF06312.1 (Argininosuccinate lyase); SHF06339.1 (Putative heavy-metal chelation); SHF06370.1 (Cysteine synthase A); SHF06436.1 (Major Facilitator Superfamily protein); SHF06466.1 (Methyltransferase domain-containing protein); SHF06634.1 (Acetyltransferase (GNAT) family protein); SHG79470.1 (Hypothetical protein); SHG79501.1 (Cysteine synthase A); SHG79524.1 (Predicted arabinose efflux permease, MFS family)
Mixed, incl. ATP-grasp domain, and Cysteine synthase activity: SHF06312.1 (Argininosuccinate lyase); SHF06339.1 (Putative heavy-metal chelation); SHF06370.1 (Cysteine synthase A); SHF06436.1 (Major Facilitator Superfamily protein); SHF06466.1 (Methyltransferase domain-containing protein)
Mixed, incl. ATP-grasp domain, and GHMP kinase N-terminal domain: SHG68805.1 (Hypothetical protein); SHG68837.1 (Methyltransferase domain-containing protein); SHG68974.1 (Threonine kinase); SHG69034.1 (Biotin carboxylase); SHG69067.1 (ATP-grasp domain-containing protein); SHG69095.1 (Major Facilitator Superfamily protein)
Mixed, incl. MetI-like superfamily, and Bacterial extracellular solute-binding protein: SHE76516.1 (BadF-type ATPase); SHE76549.1 (6-phospho-beta-glucosidase); SHE76580.1 (Carbohydrate ABC transporter membrane protein 2, CUT1 family); SHE76616.1 (Carbohydrate ABC transporter membrane protein 1, CUT1 family); SHE76646.1 (Carbohydrate ABC transporter substrate-binding protein, CUT1 family); SHE76672.1 (Sugar kinase of the NBD/HSP70 family, may contain an N-terminal HTH do); SHE76711.1 (Protein of unknown function); SHE76901.1 (Carbohydrate ABC transporter membrane protein 2, CUT1 family); SHE76930.1 (Carbohydrate ABC transporter membrane protein 1, CUT1 family); SHE76954.1 (N,N'-diacetylchitobiose transport system substrate-binding protein); SHE78394.1 (Carbohydrate ABC transporter substrate-binding protein, CUT1 family); SHE78431.1 (Carbohydrate ABC transporter membrane protein 1, CUT1 family); SHE78461.1 (Carbohydrate ABC transporter membrane protein 2, CUT1 family); SHE78500.1 (Hexosaminidase); SHE55702.1 (Multiple sugar transport system permease protein/N-acetylglucosamine t); SHE55738.1 (Carbohydrate ABC transporter membrane protein 1, CUT1 family); SHE55768.1 (Carbohydrate ABC transporter substrate-binding protein, CUT1 family); SHE56551.1 (Carbohydrate ABC transporter membrane protein 2, CUT1 family); SHE56584.1 (Carbohydrate ABC transporter membrane protein 1, CUT1 family); SHE56612.1 (Carbohydrate ABC transporter substrate-binding protein, CUT1 family); SHE75953.1 (Carbohydrate ABC transporter ATP-binding protein, CUT1 family); SHE75987.1 (Carbohydrate ABC transporter membrane protein 2, CUT1 family); SHE76017.1 (Carbohydrate ABC transporter membrane protein 1, CUT1 family); SHE76049.1 (Carbohydrate ABC transporter substrate-binding protein, CUT1 family); SHF30648.1 (Hypothetical protein); SHF30666.1 (Carbohydrate ABC transporter membrane protein 2, CUT1 family); SHF30689.1 (Carbohydrate ABC transporter membrane protein 1, CUT1 family); SHF30712.1 (Carbohydrate ABC transporter substrate-binding protein, CUT1 family); SHF37667.1 (Protein N-acetyltransferase, RimJ/RimL family); SHF37693.1 (2-aminoethylphosphonate transport system permease protein); SHF37730.1 (2-aminoethylphosphonate transport system permease protein); SHF37760.1 (2-aminoethylphosphonate transport system ATP-binding protein); SHF37788.1 (2-aminoethylphosphonate transport system substrate-binding protein); SHF37819.1 (Phosphonatase-like hydrolase); SHF37846.1 (FAD dependent oxidoreductase TIGR03364); SHF37871.1 (Transcriptional regulator, GntR family); SHF37897.1 (Hypothetical protein); SHF37927.1 (Acyl-CoA synthetase (NDP forming)); SHF37955.1 (Acetoin utilization protein AcuC); potA (Spermidine/putrescine transport system ATP-binding protein); SHG09400.1 (Spermidine/putrescine transport system substrate-binding protein); SHG09428.1 (Spermidine/putrescine transport system permease protein); SHG09453.1 (Spermidine/putrescine transport system permease protein/putrescine tra); SHG35496.1 (Carbohydrate ABC transporter substrate-binding protein, CUT1 family); SHG35525.1 (Carbohydrate ABC transporter membrane protein 1, CUT1 family); SHG35557.1 (Carbohydrate ABC transporter membrane protein 2, CUT1 family); SHG35584.1 (Carbohydrate ABC transporter ATP-binding protein, CUT1 family); SHG33041.1 (Thiamine transport system substrate-binding protein); SHG33072.1 (Thiamine transport system permease protein); SHG33100.1 (Thiamine transport system ATP-binding protein); SHG86822.1 (GlcNAc-PI de-N-acetylase); SHG86841.1 (Carbohydrate ABC transporter membrane protein 2, CUT1 family); SHG86861.1 (Carbohydrate ABC transporter membrane protein 1, CUT1 family); SHG86878.1 (Carbohydrate ABC transporter substrate-binding protein, CUT1 family); SHG86901.1 (Sugar or nucleoside kinase, ribokinase family); SHG86919.1 (6-phospho-beta-glucosidase)
MetI-like superfamily, and Bacterial extracellular solute-binding protein: SHE76516.1 (BadF-type ATPase); SHE76549.1 (6-phospho-beta-glucosidase); SHE76580.1 (Carbohydrate ABC transporter membrane protein 2, CUT1 family); SHE76616.1 (Carbohydrate ABC transporter membrane protein 1, CUT1 family); SHE76646.1 (Carbohydrate ABC transporter substrate-binding protein, CUT1 family); SHE76672.1 (Sugar kinase of the NBD/HSP70 family, may contain an N-terminal HTH do); SHE76711.1 (Protein of unknown function); SHE76901.1 (Carbohydrate ABC transporter membrane protein 2, CUT1 family); SHE76930.1 (Carbohydrate ABC transporter membrane protein 1, CUT1 family); SHE76954.1 (N,N'-diacetylchitobiose transport system substrate-binding protein); SHE78394.1 (Carbohydrate ABC transporter substrate-binding protein, CUT1 family); SHE78431.1 (Carbohydrate ABC transporter membrane protein 1, CUT1 family); SHE78461.1 (Carbohydrate ABC transporter membrane protein 2, CUT1 family); SHE78500.1 (Hexosaminidase); SHE55702.1 (Multiple sugar transport system permease protein/N-acetylglucosamine t); SHE55738.1 (Carbohydrate ABC transporter membrane protein 1, CUT1 family); SHE55768.1 (Carbohydrate ABC transporter substrate-binding protein, CUT1 family); SHE56551.1 (Carbohydrate ABC transporter membrane protein 2, CUT1 family); SHE56584.1 (Carbohydrate ABC transporter membrane protein 1, CUT1 family); SHE56612.1 (Carbohydrate ABC transporter substrate-binding protein, CUT1 family); SHE75953.1 (Carbohydrate ABC transporter ATP-binding protein, CUT1 family); SHE75987.1 (Carbohydrate ABC transporter membrane protein 2, CUT1 family); SHE76017.1 (Carbohydrate ABC transporter membrane protein 1, CUT1 family); SHE76049.1 (Carbohydrate ABC transporter substrate-binding protein, CUT1 family); SHF30666.1 (Carbohydrate ABC transporter membrane protein 2, CUT1 family); SHF30689.1 (Carbohydrate ABC transporter membrane protein 1, CUT1 family); SHF30712.1 (Carbohydrate ABC transporter substrate-binding protein, CUT1 family); SHG35496.1 (Carbohydrate ABC transporter substrate-binding protein, CUT1 family); SHG35525.1 (Carbohydrate ABC transporter membrane protein 1, CUT1 family); SHG35557.1 (Carbohydrate ABC transporter membrane protein 2, CUT1 family); SHG35584.1 (Carbohydrate ABC transporter ATP-binding protein, CUT1 family); SHG86822.1 (GlcNAc-PI de-N-acetylase); SHG86841.1 (Carbohydrate ABC transporter membrane protein 2, CUT1 family); SHG86861.1 (Carbohydrate ABC transporter membrane protein 1, CUT1 family); SHG86878.1 (Carbohydrate ABC transporter substrate-binding protein, CUT1 family); SHG86901.1 (Sugar or nucleoside kinase, ribokinase family); SHG86919.1 (6-phospho-beta-glucosidase)
Mixed, incl. ABC-type maltose transporter activity, and Bacterial extracellular solute-binding protein: SHE76901.1 (Carbohydrate ABC transporter membrane protein 2, CUT1 family); SHE76930.1 (Carbohydrate ABC transporter membrane protein 1, CUT1 family); SHE76954.1 (N,N'-diacetylchitobiose transport system substrate-binding protein); SHE78394.1 (Carbohydrate ABC transporter substrate-binding protein, CUT1 family); SHE78431.1 (Carbohydrate ABC transporter membrane protein 1, CUT1 family); SHE78461.1 (Carbohydrate ABC transporter membrane protein 2, CUT1 family); SHE78500.1 (Hexosaminidase); SHE55702.1 (Multiple sugar transport system permease protein/N-acetylglucosamine t); SHE55738.1 (Carbohydrate ABC transporter membrane protein 1, CUT1 family); SHE55768.1 (Carbohydrate ABC transporter substrate-binding protein, CUT1 family); SHE56551.1 (Carbohydrate ABC transporter membrane protein 2, CUT1 family); SHE56584.1 (Carbohydrate ABC transporter membrane protein 1, CUT1 family); SHE56612.1 (Carbohydrate ABC transporter substrate-binding protein, CUT1 family); SHE75953.1 (Carbohydrate ABC transporter ATP-binding protein, CUT1 family); SHE75987.1 (Carbohydrate ABC transporter membrane protein 2, CUT1 family); SHE76017.1 (Carbohydrate ABC transporter membrane protein 1, CUT1 family); SHE76049.1 (Carbohydrate ABC transporter substrate-binding protein, CUT1 family); SHF30666.1 (Carbohydrate ABC transporter membrane protein 2, CUT1 family); SHF30689.1 (Carbohydrate ABC transporter membrane protein 1, CUT1 family); SHF30712.1 (Carbohydrate ABC transporter substrate-binding protein, CUT1 family); SHG35496.1 (Carbohydrate ABC transporter substrate-binding protein, CUT1 family); SHG35525.1 (Carbohydrate ABC transporter membrane protein 1, CUT1 family); SHG35557.1 (Carbohydrate ABC transporter membrane protein 2, CUT1 family); SHG35584.1 (Carbohydrate ABC transporter ATP-binding protein, CUT1 family); SHG86822.1 (GlcNAc-PI de-N-acetylase); SHG86841.1 (Carbohydrate ABC transporter membrane protein 2, CUT1 family); SHG86861.1 (Carbohydrate ABC transporter membrane protein 1, CUT1 family); SHG86878.1 (Carbohydrate ABC transporter substrate-binding protein, CUT1 family); SHG86901.1 (Sugar or nucleoside kinase, ribokinase family); SHG86919.1 (6-phospho-beta-glucosidase)
ABC-type maltose transporter activity, and Bacterial extracellular solute-binding protein: SHE76901.1 (Carbohydrate ABC transporter membrane protein 2, CUT1 family); SHE76930.1 (Carbohydrate ABC transporter membrane protein 1, CUT1 family); SHE76954.1 (N,N'-diacetylchitobiose transport system substrate-binding protein); SHE55702.1 (Multiple sugar transport system permease protein/N-acetylglucosamine t); SHE55738.1 (Carbohydrate ABC transporter membrane protein 1, CUT1 family); SHE55768.1 (Carbohydrate ABC transporter substrate-binding protein, CUT1 family); SHE56551.1 (Carbohydrate ABC transporter membrane protein 2, CUT1 family); SHE56584.1 (Carbohydrate ABC transporter membrane protein 1, CUT1 family); SHE56612.1 (Carbohydrate ABC transporter substrate-binding protein, CUT1 family); SHE75953.1 (Carbohydrate ABC transporter ATP-binding protein, CUT1 family); SHE75987.1 (Carbohydrate ABC transporter membrane protein 2, CUT1 family); SHE76017.1 (Carbohydrate ABC transporter membrane protein 1, CUT1 family); SHE76049.1 (Carbohydrate ABC transporter substrate-binding protein, CUT1 family); SHF30666.1 (Carbohydrate ABC transporter membrane protein 2, CUT1 family); SHF30689.1 (Carbohydrate ABC transporter membrane protein 1, CUT1 family); SHF30712.1 (Carbohydrate ABC transporter substrate-binding protein, CUT1 family); SHG35496.1 (Carbohydrate ABC transporter substrate-binding protein, CUT1 family); SHG35525.1 (Carbohydrate ABC transporter membrane protein 1, CUT1 family); SHG35557.1 (Carbohydrate ABC transporter membrane protein 2, CUT1 family); SHG35584.1 (Carbohydrate ABC transporter ATP-binding protein, CUT1 family)
Mixed, incl. Carbohydrate transmembrane transporter activity, and ABC transporter, maltose/maltodextrin import, MalK-like: SHE55702.1 (Multiple sugar transport system permease protein/N-acetylglucosamine t); SHE55738.1 (Carbohydrate ABC transporter membrane protein 1, CUT1 family); SHE55768.1 (Carbohydrate ABC transporter substrate-binding protein, CUT1 family); SHE56551.1 (Carbohydrate ABC transporter membrane protein 2, CUT1 family); SHE56584.1 (Carbohydrate ABC transporter membrane protein 1, CUT1 family); SHE56612.1 (Carbohydrate ABC transporter substrate-binding protein, CUT1 family); SHE75953.1 (Carbohydrate ABC transporter ATP-binding protein, CUT1 family); SHE75987.1 (Carbohydrate ABC transporter membrane protein 2, CUT1 family); SHE76017.1 (Carbohydrate ABC transporter membrane protein 1, CUT1 family); SHE76049.1 (Carbohydrate ABC transporter substrate-binding protein, CUT1 family); SHG35496.1 (Carbohydrate ABC transporter substrate-binding protein, CUT1 family); SHG35525.1 (Carbohydrate ABC transporter membrane protein 1, CUT1 family); SHG35557.1 (Carbohydrate ABC transporter membrane protein 2, CUT1 family); SHG35584.1 (Carbohydrate ABC transporter ATP-binding protein, CUT1 family)
ABC transporter, maltose/maltodextrin import, MalK-like, and Carbohydrate transmembrane transporter activity: SHE75953.1 (Carbohydrate ABC transporter ATP-binding protein, CUT1 family); SHE75987.1 (Carbohydrate ABC transporter membrane protein 2, CUT1 family); SHE76017.1 (Carbohydrate ABC transporter membrane protein 1, CUT1 family); SHE76049.1 (Carbohydrate ABC transporter substrate-binding protein, CUT1 family); SHG35496.1 (Carbohydrate ABC transporter substrate-binding protein, CUT1 family); SHG35525.1 (Carbohydrate ABC transporter membrane protein 1, CUT1 family); SHG35557.1 (Carbohydrate ABC transporter membrane protein 2, CUT1 family); SHG35584.1 (Carbohydrate ABC transporter ATP-binding protein, CUT1 family)
Mixed, incl. Family 4 glycosyl hydrolase, and Carbohydrate/purine kinase, PfkB, conserved site: SHG86841.1 (Carbohydrate ABC transporter membrane protein 2, CUT1 family); SHG86861.1 (Carbohydrate ABC transporter membrane protein 1, CUT1 family); SHG86878.1 (Carbohydrate ABC transporter substrate-binding protein, CUT1 family); SHG86901.1 (Sugar or nucleoside kinase, ribokinase family); SHG86919.1 (6-phospho-beta-glucosidase)
Mixed, incl. Family 4 glycosyl hydrolase, and ATPase, BadF/BadG/BcrA/BcrD type: SHE76516.1 (BadF-type ATPase); SHE76549.1 (6-phospho-beta-glucosidase); SHE76580.1 (Carbohydrate ABC transporter membrane protein 2, CUT1 family); SHE76616.1 (Carbohydrate ABC transporter membrane protein 1, CUT1 family); SHE76646.1 (Carbohydrate ABC transporter substrate-binding protein, CUT1 family); SHE76672.1 (Sugar kinase of the NBD/HSP70 family, may contain an N-terminal HTH do)
Mixed, incl. Polyamine transport, and Bacterial extracellular solute-binding protein: SHF37667.1 (Protein N-acetyltransferase, RimJ/RimL family); SHF37693.1 (2-aminoethylphosphonate transport system permease protein); SHF37730.1 (2-aminoethylphosphonate transport system permease protein); SHF37760.1 (2-aminoethylphosphonate transport system ATP-binding protein); SHF37788.1 (2-aminoethylphosphonate transport system substrate-binding protein); SHF37819.1 (Phosphonatase-like hydrolase); SHF37846.1 (FAD dependent oxidoreductase TIGR03364); potA (Spermidine/putrescine transport system ATP-binding protein); SHG09400.1 (Spermidine/putrescine transport system substrate-binding protein); SHG09428.1 (Spermidine/putrescine transport system permease protein); SHG09453.1 (Spermidine/putrescine transport system permease protein/putrescine tra); SHG33041.1 (Thiamine transport system substrate-binding protein); SHG33072.1 (Thiamine transport system permease protein); SHG33100.1 (Thiamine transport system ATP-binding protein)
